Organism: Salimicrobium jeotgali MJ3, genome GCF_001685435.2 (Bacilli); 4 of 6 orthologous groups of one pathway present.

- PpsA, Phosphoenolpyruvate synthase/pyruvate phosphate dikinase (COG0574; EC 2.7.9.1;EC 2.7.9.2): AAV35_RS08990 (WP_008589957.1, 890 aa)
- PckA, Phosphoenolpyruvate carboxykinase, ATP-dependent (COG1866; EC 4.1.1.49): AAV35_RS04135 (WP_040609043.1, 528 aa)
- FbpC, Fructose-1,6-bisphosphatase (COG3855; EC 3.1.3.11): AAV35_RS00820 (WP_008592053.1, 643 aa)
- SuhB, Archaeal fructose-1,6-bisphosphatase (COG0483; EC 3.1.3.11): AAV35_RS07725 (WP_008589683.1, 266 aa)
Not found in this genome: PckG (COG1274), Fbp (COG0158)

Pathway or system: Gluconeogenesis.
